Organism: Citricoccus muralis. Proteins placed by automatic annotation (unreviewed entries).

Sub-pathway: dUMP from dCTP
Step 1 of 1: dCTP deaminase (dUMP-forming) (EC 3.5.4.30). Genes: dcd (C8E99_1923, A0A3D9LCK9)
  dCTP + 2 H2O = dUMP + NH4(+) + diphosphate [RHEA:19205]

Sub-pathway: dUMP from dCTP (dUTP route)
Step 2 of 2: dUTP diphosphatase (EC 3.6.1.23). Genes: dut (C8E99_1111, A0A3D9LCA3)
  dUTP + H2O = dUMP + diphosphate + H(+) [RHEA:10248]

Pathway: dUMP biosynthesis (pyrimidine metabolism) in Citricoccus muralis.
